A KEGG organism pathway
Organism: Harpia harpyja (harpy eagle) (Eukaryotes > Animals > Birds > Accipitriformes)
The steps and any description are KEGG's general ones. This genome's genes are matched to them by orthology.
Only part of this genome's gene assignments is listed here.

Reaction sequence 1:
1) Lactosylceramide => Globotriaosylceramide. UDP-D-galactose + Lactosylceramide <=> UDP + Globotriaosylceramide (R05960, EC 2.4.1.228). Catalysed by lactosylceramide 4-alpha-galactosyltransferase: 128142760.
2) Globotriaosylceramide => Globoside. UDP-N-acetyl-D-galactosamine + Globotriaosylceramide <=> UDP + Globoside (R05962, EC 2.4.1.79). Catalysed by galactosylgalactosylglucosylceramide beta-D-acetylgalactosaminyltransferase: B3GALNT1 (128148751).

Further reactions:
  iGb3-Cer => iGb4-Cer. UDP-N-acetyl-D-galactosamine + iGb3-Cer <=> UDP + iGb4-Cer (R11321, EC 2.4.1.79). Catalysed by galactosylgalactosylglucosylceramide beta-D-acetylgalactosaminyltransferase: B3GALNT1.
  iGb4-Cer => (Gal)2 (GalNAc)2 (Glc)1 (Cer)1. UDP-N-acetyl-D-galactosamine + iGb4-Cer <=> UDP + G02977 (R11322, EC 2.4.1.88). Catalysed by globoside alpha-N-acetylgalactosaminyltransferase: GBGT1 (128154486).
  Globotriaosylceramide => Lactosylceramide. H2O + Globotriaosylceramide <=> D-Galactose + Lactosylceramide (R05961, EC 3.2.1.22). Catalysed by alpha-galactosidase: GLA (128153853).
  Globoside => Globotriaosylceramide. H2O + Globoside <=> N-Acetyl-D-galactosamine + Globotriaosylceramide (R05963, EC 3.2.1.52). Catalysed by hexosaminidase: HEXB (128136344), HEXA (128151159).
  Globoside => Galactosylgloboside. UDP-D-galactose + Globoside <=> UDP + Galactosylgloboside (R05964, EC 2.4.1.-). Catalysed by beta-1,3-galactosyltransferase 5: B3GALT5 (128145179).
  (Gal)4 (GalNAc)1 (Glc)1 (GlcNAc)1 (Cer)1 => (Gal)4 (GalNAc)1 (Glc)1 (GlcNAc)1 (LFuc)1 (Cer)1. GDP-L-fucose + G00103 <=> GDP + G00104 (R05904, EC 2.4.1.152). Catalysed by 4-galactosyl-N-acetylglucosaminide 3-alpha-L-fucosyltransferase: FUT9 (128139300).
  Galactosylgloboside => Monosialylgalactosylgloboside. CMP-N-acetylneuraminate + Galactosylgloboside <=> CMP + Monosialylgalactosylgloboside (R05967, EC 2.4.3.2). Catalysed by beta-galactoside alpha-2,3-sialyltransferase (sialyltransferase 4A): ST3GAL1 (128141990); beta-galactoside alpha-2,3-sialyltransferase (sialyltransferase 4B): ST3GAL2 (128145445).
  Monosialylgalactosylgloboside => V3(NeuAc)2-Gb5Cer. Monosialylgalactosylgloboside + CMP-N-acetylneuraminate <=> V3(NeuAc)2-Gb5Cer + CMP (R13175, EC 2.4.3.8). Catalysed by alpha-N-acetylneuraminate alpha-2,8-sialyltransferase (sialyltransferase 8A): ST8SIA1 (128142937).
  Globoside => Forssman antigen. UDP-N-acetyl-D-galactosamine + Globoside <=> UDP + Forssman antigen (R05965, EC 2.4.1.88). Catalysed by globoside alpha-N-acetylgalactosaminyltransferase: GBGT1.
  Forssman antigen => Globoside. H2O + Forssman antigen <=> N-Acetyl-D-galactosamine + Globoside (R05966, EC 3.2.1.49). Catalysed by alpha-N-acetylgalactosaminidase: NAGA (128142721).
  Globoside => IV4-alpha-Gal-Gb4Cer. UDP-D-galactose + Globoside <=> UDP + IV4-alpha-Gal-Gb4Cer (R11376, EC 2.4.1.228). Catalysed by lactosylceramide 4-alpha-galactosyltransferase: 128142760.
  IV4-alpha-Gal-Gb4Cer => NORint. UDP-N-acetyl-D-galactosamine + IV4-alpha-Gal-Gb4Cer <=> UDP + NORint (R11379, EC 2.4.1.79). Catalysed by galactosylgalactosylglucosylceramide beta-D-acetylgalactosaminyltransferase: B3GALNT1.
  NORint => NOR2 antigen. UDP-D-galactose + NORint <=> UDP + NOR2 antigen (R11377, EC 2.4.1.228). Catalysed by lactosylceramide 4-alpha-galactosyltransferase: 128142760.

Name of this pathway: Glycosphingolipid biosynthesis - globo and isoglobo series - Harpia harpyja (harpy eagle)
KEGG pathway hhar00603
Class: Metabolism > Glycan biosynthesis and metabolism

Modules complete in this genome:
  Glycosphingolipid biosynthesis, globo-series, LacCer => Gb4Cer (M00068)
